L-leucine biosynthesis in Haematobacter massiliensis

Class: Amino-acid biosynthesis. Proteins placed by automatic annotation (unreviewed entries).

Sub-pathway: L-leucine from 3-methyl-2-oxobutanoate
Step 2 of 4: 3-isopropylmalate dehydratase (EC 4.2.1.33). Genes: leuD (CN97_13155, A0A086Y895), leuC (CN97_13160, A0A086Y896)
  (2R,3S)-3-isopropylmalate = (2S)-2-isopropylmalate [RHEA:32287]
Step 3 of 4: 3-isopropylmalate dehydrogenase (EC 1.1.1.85). Genes: leuB (CN97_13145, A0A086Y893)
  (2R,3S)-3-isopropylmalate + NAD(+) = 4-methyl-2-oxopentanoate + CO2 + NADH [RHEA:32271]
Step 4 of 4: branched-chain-amino-acid transaminase (EC 2.6.1.42). Genes: ilvE (CN97_13115, A0A086Y889)
  L-isoleucine + 2-oxoglutarate = (S)-3-methyl-2-oxopentanoate + L-glutamate [RHEA:24801]
  L-leucine + 2-oxoglutarate = 4-methyl-2-oxopentanoate + L-glutamate [RHEA:18321]
  L-valine + 2-oxoglutarate = 3-methyl-2-oxobutanoate + L-glutamate [RHEA:24813]
